UDP-alpha-D-glucuronate biosynthesis in Sharpea porci

Class: Nucleotide-sugar biosynthesis. Proteins placed by automatic annotation (unreviewed entries).

Sub-pathway: UDP-alpha-D-glucuronate from UDP-alpha-D-glucose
Step 1 of 1: UDP-glucose 6-dehydrogenase (EC 1.1.1.22). Genes: FYJ79_01085 (A0A844FQH3)
  UDP-alpha-D-glucose + 2 NAD(+) + H2O = UDP-alpha-D-glucuronate + 2 NADH + 3 H(+) [RHEA:23596]
